Phytohormone action > auxin > transport > auxin efflux transporter (ABCB19)
Beta vulgaris subsp. vulgaris, MapMan bin assignment (MapMan store resource 534)

Identifier: 11.2.4.3
Parent bin: Phytohormone action > auxin > transport

Genes assigned to this bin (1):
- bv2_046570_sjfj
